Organism: Citrus clementina
Source: MapMan bin assignment (PLAZA 5.0)

Aminotransferase (1):
- LOC18036688 (alanine aminotransferase 2, mitochondrial)

MapMan bin: Amino acid metabolism > biosynthesis > pyruvate family > alanine
Identifier: 4.1.3.1
Parent bin: Amino acid metabolism > biosynthesis > pyruvate family
Child terms with annotated genes: Amino acid metabolism > biosynthesis > pyruvate family > alanine > alanine aminotransferase (1)
